Fluorobenzoate degradation - Ferrovibrio terrae
KEGG pathway fer00364
Organism: Ferrovibrio terrae (Prokaryotes > Bacteria > Alphaproteobacteria > Ferrovibrio)
Projected from a reference pathway through KEGG orthologs, so not all of it need apply to this organism.
Class: Metabolism > Xenobiotics biodegradation and metabolism

## Reactions
  Bromoxynil => 3,5-Dibromo-4-hydroxybenzamide. Bromoxynil + H2O <=> 3,5-Dibromo-4-hydroxybenzamide (R07780, EC 4.2.1.84). Catalysed by nitrile hydratase subunit alpha: nthA (FNB15_16250); nitrile hydratase subunit beta: nthB (FNB15_16255).
  5-Fluoromuconolactone => 2-Maleylacetate. 5-Fluoromuconolactone + H2O <=> 2-Maleylacetate + Hydrofluoric acid (R08120, EC 3.1.1.45). Catalysed by carboxymethylenebutenolidase: FNB15_12865, FNB15_04550, FNB15_19560.
  4-Fluoromuconolactone => 2-Maleylacetate. 4-Fluoromuconolactone + H2O <=> 2-Maleylacetate + Hydrofluoric acid (R08121, EC 3.1.1.45). Catalysed by carboxymethylenebutenolidase: FNB15_12865, FNB15_04550, FNB15_19560.
